# Cytoskeleton organisation > microfilament network > actin polymerisation > Formin actin filament elongation factor activities > group-II formin

Organism: Solanum tuberosum
Source: MapMan bin assignment (Mercator4 v7, UniTato)

Genes assigned to this bin (7):
Soltu.DM.12G027420, Soltu.DM.08G020670, Soltu.DM.07G000540, Soltu.DM.08G021110, Soltu.DM.08G020900, Soltu.DM.03G029790, Soltu.DM.06G025740

Identifier: 20.2.2.7.2
Parent bin: Cytoskeleton organisation > microfilament network > actin polymerisation > Formin actin filament elongation factor activities
